FoF1-type ATP synthase in Pelobacter propionicus DSM 2379

Genome GCF_000015045.1 (Thermodesulfobacteriota); 9 of 12 orthologous groups present.

- AtpA, FoF1-type ATP synthase, alpha subunit (COG0056; EC 7.1.2.2): PPRO_RS02935 (WP_011734548.1, 502 aa), PPRO_RS04140 (WP_011734786.1, 500 aa)
- AtpD, FoF1-type ATP synthase, beta subunit (COG0055; EC 7.1.2.2): PPRO_RS02945 (WP_011734550.1, 471 aa), PPRO_RS04170 (WP_011734792.1, 466 aa), PPRO_RS07495 (WP_011735412.1, 471 aa)
- AtpG, FoF1-type ATP synthase, gamma subunit (COG0224; EC 7.1.2.2): PPRO_RS02940 (WP_011734549.1, 288 aa), PPRO_RS04135 (WP_011734785.1, 290 aa), PPRO_RS07490 (WP_011735411.1, 288 aa)
- AtpH, FoF1-type ATP synthase, delta subunit (COG0712; EC 7.1.2.2): PPRO_RS02930 (WP_011734547.1, 180 aa)
- AtpC, FoF1-type ATP synthase, epsilon subunit (COG0355; EC 7.1.2.2): PPRO_RS02950 (WP_011734551.1, 138 aa), PPRO_RS04165 (WP_011734791.1, 134 aa), PPRO_RS07500 (WP_011735413.1, 138 aa)
- AtpB, FoF1-type ATP synthase, membrane subunit a (COG0356; EC 7.1.2.2): PPRO_RS02910 (WP_011734543.1, 229 aa), PPRO_RS04155 (WP_011734789.1, 228 aa), PPRO_RS07460 (WP_011735408.1, 229 aa)
- AtpF, FoF1-type ATP synthase, membrane subunit b or b' (COG0711; EC 7.1.2.2): PPRO_RS02920 (WP_011734545.1, 141 aa), PPRO_RS02925 (WP_011734546.1, 202 aa), PPRO_RS04145 (WP_011734787.1, 248 aa), PPRO_RS07470 (WP_011735410.1, 141 aa)
- AtpE, FoF1-type ATP synthase, membrane subunit c/Archaeal/vacuolar-type H+-ATPase, subunit K (COG0636; EC 7.1.2.2): PPRO_RS02915 (WP_011734544.1, 91 aa), PPRO_RS04150 (WP_011734788.1, 88 aa), PPRO_RS07465 (WP_011735409.1, 91 aa)
- AtpZ, FoF1-type ATP synthase AtpZ/Atp1/AtpQ subunit, putative Ca2+/Mg2+ transporter (COG5336; EC 7.1.2.2): PPRO_RS07505 (WP_041532209.1, 78 aa), PPRO_RS13185 (WP_011736523.1, 78 aa)
Not found in this genome: AtpI (COG3312), Atp1 (COG5756), AtpR (COG5757)
